# Multi-process regulation > PEB protein-dependent signalling > regulatory protein (PEBP)

Organism: Marchantia polymorpha
Source: MapMan bin assignment (PLAZA 5.0)

Genes assigned to this bin (2):
- Mapoly0005s0037
- Mapoly0026s0106

Identifier: 27.8.1
Parent bin: Multi-process regulation > PEB protein-dependent signalling
